UDP-N-acetyl-alpha-D-glucosamine biosynthesis in Nocardioides scoriae

Class: Nucleotide-sugar biosynthesis. Proteins placed by automatic annotation (unreviewed entries).

Sub-pathway: UDP-N-acetyl-alpha-D-glucosamine from N-acetyl-alpha-D-glucosamine 1-phosphate
Step 1 of 1: UDP-N-acetylglucosamine diphosphorylase (EC 2.7.7.23); glucosamine-1-phosphate N-acetyltransferase (EC 2.3.1.157). Genes: glmU (SAMN04488570_1815, A0A1H1RYU9)
  N-acetyl-alpha-D-glucosamine 1-phosphate + UTP + H(+) = UDP-N-acetyl-alpha-D-glucosamine + diphosphate [RHEA:13509]
  alpha-D-glucosamine 1-phosphate + acetyl-CoA = N-acetyl-alpha-D-glucosamine 1-phosphate + CoA + H(+) [RHEA:13725]
